L-isoleucine biosynthesis in Pseudidiomarina halophila

Class: Amino-acid biosynthesis. Proteins placed by automatic annotation (unreviewed entries).

Sub-pathway: L-isoleucine from 2-oxobutanoate
Step 4 of 4: branched-chain-amino-acid transaminase (EC 2.6.1.42). Genes: CWI69_06910 (A0A432XVK8)
  L-leucine + 2-oxoglutarate = 4-methyl-2-oxopentanoate + L-glutamate [RHEA:18321]
  L-valine + 2-oxoglutarate = 3-methyl-2-oxobutanoate + L-glutamate [RHEA:24813]
  L-isoleucine + 2-oxoglutarate = (S)-3-methyl-2-oxopentanoate + L-glutamate [RHEA:24801]
